Regulon: Sevir.4G020300 targets (part 2 of 2)
Species: Setaria viridis
Database: PlantRegMap
Method: promoter scan with the factor's binding motif, no further support

Genes with the motif in their promoter, continued:
Sevir.7G134500, Sevir.9G219000, Sevir.9G313400, Sevir.4G257100, Sevir.4G024700, Sevir.2G162600, Sevir.2G104500, Sevir.3G090000, Sevir.8G248000, Sevir.2G392200, Sevir.8G156000, Sevir.1G218500, Sevir.3G204100, Sevir.5G288200, Sevir.4G173600, Sevir.9G274500, Sevir.7G301700, Sevir.9G313200, Sevir.5G442200, Sevir.9G374900, Sevir.7G170700, Sevir.9G177400, Sevir.6G191600, Sevir.9G402600, Sevir.2G199000,
Sevir.5G454100, Sevir.9G577400, Sevir.9G239700, Sevir.8G077900, Sevir.3G036500, Sevir.9G328200, Sevir.2G402700, Sevir.7G241300, Sevir.7G215900, Sevir.4G118100, Sevir.5G319700, Sevir.3G271400, Sevir.6G038100, Sevir.3G413500, Sevir.7G130400, Sevir.9G558000, Sevir.4G244300, Sevir.5G188300, Sevir.8G151500, Sevir.8G149900, Sevir.9G127500, Sevir.3G130500, Sevir.3G021900, Sevir.8G035300, Sevir.5G232700,
Sevir.5G369400, Sevir.1G158900, Sevir.6G241500, Sevir.8G023500, Sevir.5G204700, Sevir.9G102100, Sevir.8G047900, Sevir.5G058200, Sevir.7G266600, Sevir.6G214200, Sevir.7G098600, Sevir.3G028800, Sevir.3G026700, Sevir.7G291700, Sevir.3G100200, Sevir.5G323900, Sevir.1G297900, Sevir.9G418700, Sevir.9G498900, Sevir.2G426000, Sevir.1G359600, Sevir.7G028700, Sevir.7G305600, Sevir.1G311000, Sevir.5G450600,
Sevir.7G139800, Sevir.2G037300, Sevir.7G297300, Sevir.5G026600, Sevir.5G051000, Sevir.7G209900, Sevir.1G027800, Sevir.7G306800, Sevir.3G361900, Sevir.6G018800, Sevir.5G314500, Sevir.2G279900, Sevir.3G091200, Sevir.4G169000, Sevir.9G361300, Sevir.6G245400, Sevir.1G188400, Sevir.1G101400, Sevir.1G036700, Sevir.3G175600, Sevir.8G091800, Sevir.9G270800, Sevir.4G206600, Sevir.9G007500, Sevir.7G089600,
Sevir.2G347700, Sevir.5G306900, Sevir.8G228700, Sevir.9G529200, Sevir.8G023600, Sevir.3G098000, Sevir.2G115200, Sevir.9G078800, Sevir.7G294500, Sevir.5G139900, Sevir.5G175900, Sevir.7G255600, Sevir.4G290100, Sevir.9G127000, Sevir.5G426500, Sevir.4G252400, Sevir.3G394000, Sevir.7G236100, Sevir.3G008800, Sevir.4G215700, Sevir.4G081700, Sevir.2G444100, Sevir.3G093000, Sevir.6G097000, Sevir.5G009600,
Sevir.9G066800, Sevir.7G088600, Sevir.7G077400, Sevir.2G118900, Sevir.9G281500, Sevir.1G078700, Sevir.7G231400, Sevir.4G056800, Sevir.5G100400, Sevir.9G290000, Sevir.8G179800, Sevir.2G145900, Sevir.9G487700, Sevir.8G137500, Sevir.1G178600, Sevir.4G164200, Sevir.2G192500, Sevir.5G427200, Sevir.8G096300, Sevir.5G058700, Sevir.5G312600, Sevir.1G166100, Sevir.3G107200, Sevir.2G034700, Sevir.8G209600,
Sevir.9G417100, Sevir.7G082000, Sevir.7G112500, Sevir.6G023600, Sevir.9G582900, Sevir.8G098800, Sevir.7G337200, Sevir.7G150200, Sevir.4G207800, Sevir.5G399300, Sevir.1G141800, Sevir.9G104600, Sevir.7G308700, Sevir.5G268700, Sevir.5G274300, Sevir.7G334100, Sevir.3G030500, Sevir.4G300400, Sevir.7G332300, Sevir.1G321200, Sevir.7G090600, Sevir.7G225000, Sevir.8G098700, Sevir.5G451100, Sevir.8G238600,
Sevir.3G373500, Sevir.8G070200, Sevir.9G573100, Sevir.3G106600, Sevir.6G027600, Sevir.8G127500, Sevir.8G028200, Sevir.3G278700, Sevir.5G115100, Sevir.7G287700, Sevir.9G272400, Sevir.5G049700, Sevir.1G190600, Sevir.6G002800, Sevir.8G051100, Sevir.5G186500, Sevir.5G108200, Sevir.9G283500, Sevir.9G167800, Sevir.4G065400, Sevir.1G022900, Sevir.3G282000, Sevir.8G163100, Sevir.8G071300, Sevir.7G266300,
Sevir.2G241300, Sevir.1G043300, Sevir.2G280200, Sevir.2G054100, Sevir.4G198000, Sevir.5G341500, Sevir.6G127800, Sevir.2G320600, Sevir.8G044700, Sevir.5G086200, Sevir.9G189400, Sevir.3G142900, Sevir.5G161500, Sevir.8G167000, Sevir.1G260200, Sevir.3G298300, Sevir.9G107000, Sevir.6G181600, Sevir.5G450300, Sevir.7G229500, Sevir.2G152600, Sevir.6G094500, Sevir.9G423400, Sevir.2G330700, Sevir.4G197800,
Sevir.4G088000, Sevir.6G141100, Sevir.4G157800, Sevir.6G210700, Sevir.6G122000, Sevir.1G369800, Sevir.9G127700, Sevir.1G331300, Sevir.4G011600, Sevir.4G274000, Sevir.3G082700, Sevir.5G052900, Sevir.9G544200, Sevir.5G001600, Sevir.1G185700, Sevir.3G214700, Sevir.1G358400, Sevir.6G222200, Sevir.2G434900, Sevir.1G367800, Sevir.9G352000, Sevir.7G029200, Sevir.2G290300, Sevir.9G582800, Sevir.9G160300,
Sevir.1G305700, Sevir.2G011100, Sevir.9G373700, Sevir.9G108500, Sevir.2G012600, Sevir.2G117800, Sevir.5G165400, Sevir.1G299100, Sevir.3G109700, Sevir.1G179100, Sevir.6G232900, Sevir.3G054300, Sevir.9G155500, Sevir.4G001400, Sevir.1G286300, Sevir.2G030800, Sevir.4G012400, Sevir.8G058500, Sevir.9G263900, Sevir.1G365000, Sevir.3G177300, Sevir.3G394300, Sevir.2G043200, Sevir.4G216400, Sevir.2G189000,
Sevir.9G440900, Sevir.6G163600, Sevir.8G000900, Sevir.6G243900, Sevir.4G235500, Sevir.8G037000, Sevir.2G364500, Sevir.5G408700, Sevir.5G217900, Sevir.4G299900, Sevir.9G370700, Sevir.2G086800, Sevir.3G104000, Sevir.1G059200, Sevir.2G100200, Sevir.5G293800, Sevir.6G228000, Sevir.6G214800, Sevir.5G432800, Sevir.9G280200, Sevir.7G314500, Sevir.1G212800, Sevir.4G085400, Sevir.5G081500, Sevir.3G348900,
Sevir.2G222700, Sevir.1G229500, Sevir.9G128400, Sevir.6G227400, Sevir.5G176900, Sevir.2G362000, Sevir.5G443900, Sevir.9G119400, Sevir.2G147100, Sevir.8G058100, Sevir.4G264000, Sevir.9G175600, Sevir.2G428500, Sevir.2G297400, Sevir.4G025600, Sevir.9G251800, Sevir.3G226600, Sevir.5G149900, Sevir.9G578300, Sevir.1G221600, Sevir.5G428800, Sevir.1G384900, Sevir.8G008800, Sevir.7G145800, Sevir.9G420400,
Sevir.5G358400, Sevir.8G132600, Sevir.2G452400, Sevir.9G164200, Sevir.9G484900, Sevir.4G141400, Sevir.2G196900, Sevir.7G011000, Sevir.7G212600, Sevir.5G468700, Sevir.9G574200, Sevir.9G428300, Sevir.5G101900, Sevir.3G263100, Sevir.3G088900, Sevir.7G146900, Sevir.8G158800, Sevir.4G168100, Sevir.1G018100, Sevir.5G272500, Sevir.3G327500, Sevir.5G356000, Sevir.2G345200, Sevir.9G235600, Sevir.8G036800,
Sevir.5G154000, Sevir.1G060400, Sevir.5G016300, Sevir.2G216200, Sevir.2G347200, Sevir.2G131400, Sevir.5G444700, Sevir.7G306600, Sevir.1G208000, Sevir.1G019800, Sevir.5G336200, Sevir.3G001800, Sevir.9G582700, Sevir.8G105700, Sevir.5G058600, Sevir.2G220000, Sevir.7G314800, Sevir.2G002700, Sevir.7G089700, Sevir.1G151400, Sevir.5G072900, Sevir.3G160000, Sevir.1G377300, Sevir.9G350800, Sevir.1G157800,
Sevir.4G170500, Sevir.4G128800, Sevir.5G155200, Sevir.6G007400, Sevir.2G111800, Sevir.3G035700, Sevir.8G099200, Sevir.5G128200, Sevir.1G331900, Sevir.6G103600, Sevir.7G087000, Sevir.1G280200, Sevir.8G244700, Sevir.2G228200, Sevir.2G312800, Sevir.1G157700, Sevir.5G027200, Sevir.2G434300, Sevir.3G107600, Sevir.4G124400, Sevir.6G020800, Sevir.3G257100, Sevir.4G237400, Sevir.5G151400, Sevir.4G172900,
Sevir.6G019600, Sevir.9G154900, Sevir.7G110100, Sevir.5G474800, Sevir.5G048500, Sevir.6G185200, Sevir.3G324500, Sevir.5G269500, Sevir.2G226200, Sevir.5G205600, Sevir.5G080600, Sevir.9G469800, Sevir.3G294400, Sevir.4G174700, Sevir.9G005900, Sevir.5G257300, Sevir.1G375800, Sevir.9G016500, Sevir.7G277000, Sevir.1G270200, Sevir.3G359800, Sevir.5G000900, Sevir.3G046700, Sevir.4G062700, Sevir.3G159000,
Sevir.2G121600, Sevir.5G205700, Sevir.2G177300, Sevir.1G091100, Sevir.6G256200, Sevir.1G259400, Sevir.4G092500, Sevir.5G074100, Sevir.9G260900, Sevir.9G196400, Sevir.9G151900, Sevir.8G009700, Sevir.8G154500, Sevir.3G156600, Sevir.8G095000, Sevir.4G206400, Sevir.3G343900, Sevir.1G333000, Sevir.4G298500, Sevir.5G449500, Sevir.9G094500, Sevir.1G088000, Sevir.3G328500, Sevir.2G398000, Sevir.1G132000,
Sevir.2G299600, Sevir.2G204400, Sevir.4G255500, Sevir.3G375900, Sevir.9G579400, Sevir.9G061900, Sevir.9G058300, Sevir.3G344400, Sevir.2G107500, Sevir.9G499800, Sevir.9G446700, Sevir.3G293700, Sevir.3G202200, Sevir.2G222100, Sevir.2G001700, Sevir.1G020500, Sevir.3G113000, Sevir.9G233300, Sevir.8G224700, Sevir.6G090400, Sevir.8G109000, Sevir.5G289000, Sevir.5G375500, Sevir.7G248500, Sevir.4G084800,
Sevir.5G446600, Sevir.9G346900, Sevir.3G320600, Sevir.5G334200, Sevir.5G121900, Sevir.7G334200, Sevir.5G108100, Sevir.6G100600, Sevir.1G366600, Sevir.6G142000, Sevir.8G018600, Sevir.3G417300, Sevir.9G163300, Sevir.4G131200, Sevir.4G300700, Sevir.5G351300, Sevir.7G095000, Sevir.1G372100, Sevir.6G179800, Sevir.2G245900, Sevir.8G217400, Sevir.3G028700, Sevir.4G012500, Sevir.1G104500, Sevir.2G205000,
Sevir.8G206900, Sevir.3G077500, Sevir.9G380500, Sevir.6G206400, Sevir.2G190900, Sevir.4G276700, Sevir.7G284700, Sevir.6G215400, Sevir.8G163000, Sevir.5G069100, Sevir.5G003300, Sevir.9G267400, Sevir.5G146600, Sevir.1G223400, Sevir.9G276300, Sevir.6G179000, Sevir.2G278000, Sevir.5G332200, Sevir.8G052400, Sevir.3G065900, Sevir.9G436800, Sevir.4G075500, Sevir.3G203100, Sevir.1G351300, Sevir.9G575500,
Sevir.6G001200, Sevir.4G245100, Sevir.5G060400, Sevir.6G228600, Sevir.1G138500, Sevir.3G010400, Sevir.2G352200, Sevir.9G470800, Sevir.7G217000, Sevir.2G047700, Sevir.3G291100, Sevir.2G295400, Sevir.9G228100, Sevir.5G323100, Sevir.1G232800, Sevir.2G450000, Sevir.5G277900, Sevir.6G190500, Sevir.9G365100, Sevir.5G151500, Sevir.2G006400, Sevir.9G128500, Sevir.3G067000, Sevir.2G103500, Sevir.7G300300,
Sevir.4G118000, Sevir.7G228100, Sevir.2G171900, Sevir.7G057500, Sevir.9G125300, Sevir.7G156700, Sevir.3G420600, Sevir.8G135700, Sevir.5G045500, Sevir.2G319500, Sevir.7G280900, Sevir.8G206500, Sevir.9G006800, Sevir.7G192800, Sevir.9G454100, Sevir.1G078300, Sevir.7G305500, Sevir.7G038100, Sevir.5G303700, Sevir.8G197200, Sevir.9G256900, Sevir.5G336100, Sevir.5G140400, Sevir.5G169700, Sevir.9G259800,
Sevir.3G192700, Sevir.9G495300, Sevir.2G370100, Sevir.1G064900, Sevir.2G056700, Sevir.8G254600, Sevir.8G206300, Sevir.7G335700, Sevir.5G311300, Sevir.8G207500, Sevir.7G070700, Sevir.1G127400, Sevir.3G132500, Sevir.2G138600, Sevir.2G072100, Sevir.3G023400, Sevir.8G205200, Sevir.4G220600, Sevir.9G243500, Sevir.3G079900, Sevir.5G006800, Sevir.5G425400, Sevir.7G050000, Sevir.1G350300, Sevir.1G129800,
Sevir.1G115500, Sevir.2G253600, Sevir.9G354400, Sevir.9G226400, Sevir.3G300200, Sevir.5G132600, Sevir.8G195200, Sevir.1G173300, Sevir.2G244500, Sevir.7G086600, Sevir.7G212400, Sevir.9G004200, Sevir.1G282200, Sevir.6G087600, Sevir.1G322100, Sevir.3G179000, Sevir.4G027500, Sevir.1G338700, Sevir.9G473800, Sevir.8G212500, Sevir.9G150600, Sevir.6G239000, Sevir.9G343700, Sevir.9G218000, Sevir.1G138700,
Sevir.4G278200, Sevir.2G298600, Sevir.8G048000, Sevir.1G118700, Sevir.1G191800, Sevir.5G319400, Sevir.9G054300, Sevir.1G042300, Sevir.2G317900, Sevir.9G060600, Sevir.2G435800, Sevir.1G117900, Sevir.6G091500, Sevir.5G044200, Sevir.4G093700, Sevir.6G132000, Sevir.5G429900, Sevir.5G414200, Sevir.3G289700, Sevir.9G172200, Sevir.6G235800, Sevir.9G280300, Sevir.9G567600, Sevir.5G107600, Sevir.5G120900,
Sevir.1G110600, Sevir.2G424500, Sevir.2G064400, Sevir.4G058400, Sevir.6G133100, Sevir.8G202100, Sevir.7G122800, Sevir.2G449200, Sevir.3G210800, Sevir.1G025500, Sevir.4G295100, Sevir.4G006000, Sevir.3G158800, Sevir.5G039200, Sevir.5G301000, Sevir.8G234600, Sevir.1G137200, Sevir.5G446000, Sevir.7G005800, Sevir.5G425200, Sevir.8G227000, Sevir.1G346800, Sevir.9G266400, Sevir.4G161200, Sevir.2G448100,
Sevir.2G398500, Sevir.9G136100, Sevir.3G122800, Sevir.8G234300, Sevir.2G434400, Sevir.9G289800, Sevir.3G002100, Sevir.6G081600, Sevir.2G299900, Sevir.8G069300, Sevir.7G154600, Sevir.9G435500, Sevir.9G341500, Sevir.8G208500, Sevir.3G080400, Sevir.4G049400, Sevir.7G063800, Sevir.2G080800, Sevir.2G283200, Sevir.5G017000, Sevir.9G004900, Sevir.9G249800, Sevir.4G202300, Sevir.1G167300, Sevir.7G162100,
Sevir.2G316400, Sevir.9G025300, Sevir.2G369400, Sevir.1G366700, Sevir.3G371800, Sevir.9G379200, Sevir.3G256000, Sevir.3G197900, Sevir.8G156200, Sevir.6G112300, Sevir.3G080800, Sevir.4G174100, Sevir.9G346100, Sevir.9G158800, Sevir.9G044700, Sevir.5G359800, Sevir.1G046500, Sevir.6G184700, Sevir.7G209500, Sevir.2G189600, Sevir.3G201500, Sevir.4G257800, Sevir.1G035200, Sevir.2G227500, Sevir.7G177500,
Sevir.9G496600, Sevir.8G202200, Sevir.3G194600, Sevir.7G142700, Sevir.9G164000, Sevir.5G086700, Sevir.2G186400, Sevir.6G137300, Sevir.7G191100, Sevir.5G031000, Sevir.4G003900, Sevir.1G340700, Sevir.9G227100, Sevir.5G264800, Sevir.8G047600, Sevir.2G168200, Sevir.7G003900, Sevir.4G112300, Sevir.9G016300, Sevir.5G050500, Sevir.7G338000, Sevir.9G059800, Sevir.1G002000, Sevir.6G042100, Sevir.7G000700,
Sevir.1G295500, Sevir.2G389400, Sevir.1G015100, Sevir.3G193600, Sevir.4G254700, Sevir.9G172300, Sevir.5G472700, Sevir.3G250000, Sevir.8G081800, Sevir.2G114700, Sevir.5G404700, Sevir.4G060800, Sevir.8G083000, Sevir.2G156400, Sevir.2G252400, Sevir.7G122400, Sevir.4G093200, Sevir.9G405900, Sevir.6G050600, Sevir.7G222200, Sevir.4G109000, Sevir.5G105600, Sevir.9G295700, Sevir.3G394200, Sevir.2G221000,
Sevir.3G055300, Sevir.5G476200, Sevir.5G333300, Sevir.6G055800, Sevir.9G301600, Sevir.2G139700, Sevir.5G226100, Sevir.6G105000, Sevir.3G047200, Sevir.2G278700, Sevir.9G129500, Sevir.4G262100, Sevir.6G109900, Sevir.7G080700, Sevir.6G052700, Sevir.8G249700, Sevir.6G082700, Sevir.4G198200, Sevir.2G347000, Sevir.3G249600, Sevir.5G364700, Sevir.2G142100, Sevir.3G085700, Sevir.3G310900, Sevir.9G007600,
Sevir.9G378800, Sevir.2G216800, Sevir.2G330000, Sevir.2G409900, Sevir.2G165800, Sevir.8G003600, Sevir.6G069800, Sevir.2G194100, Sevir.3G397700, Sevir.5G416400, Sevir.2G383600, Sevir.3G091400, Sevir.5G410500, Sevir.2G184900, Sevir.5G234000, Sevir.3G121800, Sevir.1G220600, Sevir.2G243000, Sevir.8G152000, Sevir.9G372000, Sevir.2G145800, Sevir.3G291200, Sevir.2G098500, Sevir.3G077100, Sevir.7G152200,
Sevir.3G234000, Sevir.5G197800, Sevir.4G165900, Sevir.2G435000, Sevir.6G127700, Sevir.7G022400, Sevir.7G265400, Sevir.3G133100, Sevir.9G214900, Sevir.5G438400, Sevir.1G116100, Sevir.1G160800, Sevir.2G194600, Sevir.8G175600, Sevir.2G107200, Sevir.9G188400, Sevir.7G123200, Sevir.2G050500, Sevir.7G233400, Sevir.1G117600, Sevir.9G179500, Sevir.3G024100, Sevir.6G174800, Sevir.9G348200, Sevir.9G219500,
Sevir.6G152700, Sevir.5G065500, Sevir.3G022200, Sevir.7G091100, Sevir.5G199600, Sevir.9G012300, Sevir.3G183600, Sevir.7G295800, Sevir.2G414900, Sevir.9G306700, Sevir.1G072600, Sevir.1G121600, Sevir.2G276600, Sevir.6G082000, Sevir.9G565400, Sevir.6G245300, Sevir.3G071200, Sevir.1G002100, Sevir.6G173500, Sevir.7G044000, Sevir.3G145400, Sevir.6G078600, Sevir.9G148100, Sevir.1G140300, Sevir.3G202800,
Sevir.4G206300, Sevir.3G369900, Sevir.7G227200, Sevir.7G175900, Sevir.7G039800, Sevir.8G054900, Sevir.4G098700, Sevir.4G088900, Sevir.9G229600, Sevir.3G421200, Sevir.7G265000, Sevir.9G174600, Sevir.9G455700, Sevir.5G242000, Sevir.9G297300, Sevir.1G335700, Sevir.1G373300, Sevir.4G226700, Sevir.6G233600, Sevir.6G043200, Sevir.1G339700, Sevir.5G141600, Sevir.9G171200, Sevir.9G039400, Sevir.1G167500,
Sevir.9G367400, Sevir.5G254000, Sevir.5G451300, Sevir.9G215300, Sevir.5G471300, Sevir.4G061000, Sevir.8G161900, Sevir.9G175800, Sevir.1G306900, Sevir.6G049600, Sevir.2G009800, Sevir.2G208600, Sevir.7G141700, Sevir.3G403800, Sevir.5G098000, Sevir.1G343700, Sevir.9G290100, Sevir.4G138700, Sevir.3G354500, Sevir.3G181100, Sevir.7G137100, Sevir.1G020800, Sevir.9G418800, Sevir.2G332200, Sevir.1G037900,
Sevir.5G003400, Sevir.8G047200, Sevir.9G097400, Sevir.3G146800, Sevir.7G307300, Sevir.8G156900, Sevir.3G080500, Sevir.7G081800, Sevir.1G057600, Sevir.5G132900, Sevir.9G578100, Sevir.3G327100, Sevir.7G269600, Sevir.4G117700, Sevir.4G190500, Sevir.3G187200, Sevir.5G375200, Sevir.7G216900, Sevir.9G375900, Sevir.3G236700, Sevir.9G309100, Sevir.9G164300, Sevir.2G361900, Sevir.9G116100, Sevir.1G122800,
Sevir.3G259800, Sevir.3G335500, Sevir.3G159800, Sevir.2G134300, Sevir.2G431700, Sevir.5G113700, Sevir.6G240800, Sevir.2G168800, Sevir.1G381500, Sevir.4G063600, Sevir.8G118000, Sevir.7G165700, Sevir.9G507600, Sevir.3G400400, Sevir.5G024100, Sevir.2G427100, Sevir.5G113800, Sevir.8G168900, Sevir.8G040400, Sevir.3G344800, Sevir.1G286400, Sevir.3G350200, Sevir.7G309400, Sevir.1G067100, Sevir.3G081500,
Sevir.5G214000, Sevir.9G539500, Sevir.4G262000, Sevir.4G276500, Sevir.7G095200, Sevir.7G283100, Sevir.3G371700, Sevir.4G016800, Sevir.3G201200, Sevir.2G029800, Sevir.2G078200, Sevir.7G283900, Sevir.2G200500, Sevir.6G024600, Sevir.1G354900, Sevir.7G188300, Sevir.7G166500, Sevir.3G381500, Sevir.4G053400, Sevir.8G156400, Sevir.2G212700, Sevir.3G195600, Sevir.4G163200, Sevir.3G048200, Sevir.2G086900,
Sevir.1G317000, Sevir.3G130400, Sevir.7G158000, Sevir.2G320200, Sevir.8G133500, Sevir.3G155300, Sevir.5G467100, Sevir.2G350700, Sevir.6G050700, Sevir.8G060100, Sevir.J003400, Sevir.4G052200, Sevir.3G341600, Sevir.9G547500, Sevir.7G005600, Sevir.9G105400, Sevir.1G247600, Sevir.5G191400, Sevir.7G002400, Sevir.8G033500, Sevir.4G278500, Sevir.3G043700, Sevir.1G086000, Sevir.8G036500, Sevir.7G305700,
Sevir.6G149300, Sevir.9G020200, Sevir.1G032100, Sevir.2G308300, Sevir.3G064900, Sevir.2G088000, Sevir.2G034200, Sevir.6G135700, Sevir.4G024400, Sevir.9G097900, Sevir.1G364800, Sevir.2G306100, Sevir.5G085800, Sevir.3G118700, Sevir.4G006300, Sevir.8G108400, Sevir.8G130000, Sevir.8G162500, Sevir.5G421700, Sevir.4G284700, Sevir.3G382800, Sevir.7G274600, Sevir.2G061900, Sevir.2G002600, Sevir.3G048500,
Sevir.6G046300, Sevir.7G116100, Sevir.8G071500, Sevir.3G391800, Sevir.7G179500, Sevir.5G372100, Sevir.8G000200, Sevir.6G164600, Sevir.1G345500, Sevir.3G187700, Sevir.1G262300, Sevir.5G045000, Sevir.9G479200, Sevir.4G271400, Sevir.7G106100, Sevir.1G273700, Sevir.9G306500, Sevir.7G275200, Sevir.9G205400, Sevir.7G050700, Sevir.7G001000, Sevir.9G257300, Sevir.6G131300, Sevir.3G130100, Sevir.8G038300,
Sevir.5G169600, Sevir.1G079800, Sevir.9G105000, Sevir.9G347300, Sevir.3G413600, Sevir.5G306600, Sevir.6G161500, Sevir.9G284300, Sevir.1G350500, Sevir.9G002400, Sevir.6G217900, Sevir.1G184600, Sevir.4G109200, Sevir.2G457500, Sevir.5G014300, Sevir.9G289200, Sevir.9G166400, Sevir.9G029500, Sevir.2G146500, Sevir.4G174900, Sevir.5G091600, Sevir.2G139900, Sevir.3G014000, Sevir.3G426800, Sevir.3G211000,
Sevir.4G034800, Sevir.8G100600, Sevir.6G229100, Sevir.5G150000, Sevir.1G371100, Sevir.1G091300, Sevir.3G259000, Sevir.4G072200, Sevir.5G146900, Sevir.7G040400, Sevir.5G468000, Sevir.1G145000, Sevir.5G199700, Sevir.3G257300, Sevir.6G021200, Sevir.5G096900, Sevir.5G461700, Sevir.2G381500, Sevir.6G072200, Sevir.6G155100, Sevir.2G001200, Sevir.6G049900, Sevir.7G269300, Sevir.7G152000, Sevir.2G188000,
Sevir.7G255300, Sevir.3G161800, Sevir.5G087500, Sevir.9G233400, Sevir.8G133200, Sevir.1G224300, Sevir.6G209000, Sevir.9G321400, Sevir.1G031900, Sevir.4G035700, Sevir.9G161700, Sevir.9G447500, Sevir.5G130000, Sevir.2G395200, Sevir.6G037300, Sevir.5G155400, Sevir.2G141800, Sevir.1G055100, Sevir.9G526500, Sevir.9G289700, Sevir.5G155600, Sevir.3G267800, Sevir.4G283400, Sevir.3G360000, Sevir.9G088500,
Sevir.4G005100, Sevir.5G307000, Sevir.5G141100, Sevir.5G248400, Sevir.1G033700, Sevir.2G143500, Sevir.6G029600, Sevir.8G022000, Sevir.7G033700, Sevir.1G306700, Sevir.2G121300, Sevir.9G480900, Sevir.3G033900, Sevir.6G168200, Sevir.3G283800, Sevir.6G148000, Sevir.5G388200, Sevir.3G056100, Sevir.9G532500, Sevir.3G296500, Sevir.2G279700, Sevir.6G050300, Sevir.5G204200, Sevir.5G352300, Sevir.3G061400,
Sevir.6G139500, Sevir.7G221100, Sevir.3G278600, Sevir.9G084900, Sevir.5G215000, Sevir.9G571000, Sevir.5G410900, Sevir.7G237500, Sevir.5G016100, Sevir.6G088800, Sevir.5G180800, Sevir.1G019600, Sevir.8G013600, Sevir.1G300100, Sevir.7G206000, Sevir.8G146100, Sevir.2G188800, Sevir.4G109100, Sevir.6G134800, Sevir.3G360300, Sevir.1G080300, Sevir.2G224700, Sevir.5G369500, Sevir.1G121200, Sevir.2G265000,
Sevir.1G207100, Sevir.1G322200, Sevir.2G223800, Sevir.9G582500, Sevir.2G418900, Sevir.3G253800, Sevir.3G082900, Sevir.2G376700, Sevir.2G448300, Sevir.6G258800, Sevir.9G196700, Sevir.4G091200, Sevir.7G337000, Sevir.2G305500, Sevir.4G200800, Sevir.1G292800, Sevir.1G196300, Sevir.8G194900, Sevir.3G124100, Sevir.8G183800, Sevir.3G075500, Sevir.9G307300, Sevir.3G398400, Sevir.4G023100, Sevir.8G182100,
Sevir.3G056800, Sevir.2G152400, Sevir.7G056100, Sevir.7G194500, Sevir.6G232500, Sevir.1G249100, Sevir.5G238300, Sevir.1G369200, Sevir.4G125600, Sevir.8G186200, Sevir.9G428900, Sevir.7G080600, Sevir.3G263900, Sevir.4G191900, Sevir.9G424900, Sevir.9G085100, Sevir.7G213900, Sevir.4G276200, Sevir.2G163700, Sevir.5G311400, Sevir.2G181300, Sevir.2G206000, Sevir.4G070600, Sevir.3G125800, Sevir.3G384900,
Sevir.8G090200, Sevir.5G294600, Sevir.6G067700, Sevir.4G093900, Sevir.3G206100, Sevir.2G038700, Sevir.7G022100, Sevir.9G256400, Sevir.9G147900, Sevir.5G210500, Sevir.5G431000, Sevir.8G159500, Sevir.7G083600, Sevir.3G324600, Sevir.6G053000, Sevir.4G187900, Sevir.9G017200, Sevir.2G408900, Sevir.2G322500, Sevir.4G004500, Sevir.3G409000, Sevir.9G394400, Sevir.8G056200, Sevir.9G035400, Sevir.8G025100,
Sevir.8G023800, Sevir.2G166700, Sevir.1G261000, Sevir.3G115500, Sevir.9G045900, Sevir.6G064200, Sevir.3G256500, Sevir.1G336600, Sevir.1G197300, Sevir.5G275800, Sevir.3G306200, Sevir.1G047600, Sevir.8G203400, Sevir.3G180300, Sevir.1G223600, Sevir.8G228900, Sevir.3G149500, Sevir.9G374200, Sevir.4G239900, Sevir.1G364900, Sevir.8G097200, Sevir.8G240100, Sevir.6G209900, Sevir.1G272500, Sevir.5G181600,
Sevir.5G088400, Sevir.9G315500, Sevir.6G144600, Sevir.6G086100, Sevir.4G040700, Sevir.8G186400, Sevir.4G221700, Sevir.9G478300, Sevir.3G343600, Sevir.6G040300, Sevir.3G119100, Sevir.1G007200, Sevir.9G038300, Sevir.8G149100, Sevir.2G432200, Sevir.4G069300, Sevir.6G192200, Sevir.9G238200, Sevir.9G554100, Sevir.2G041900, Sevir.2G120800, Sevir.3G316200, Sevir.5G341100, Sevir.3G389700, Sevir.5G400400,
Sevir.5G244100, Sevir.3G219100, Sevir.3G208400, Sevir.3G407100, Sevir.4G236100, Sevir.9G506900, Sevir.7G276700, Sevir.4G276600, Sevir.1G219900, Sevir.9G416800, Sevir.9G552000, Sevir.5G286300, Sevir.2G271900, Sevir.6G251500, Sevir.2G002200, Sevir.5G276900, Sevir.4G251000, Sevir.3G426900, Sevir.9G049100, Sevir.1G076800, Sevir.9G522600, Sevir.8G098600, Sevir.9G239600, Sevir.9G147800, Sevir.2G396400,
Sevir.3G279200, Sevir.5G252800, Sevir.3G056200, Sevir.9G130100, Sevir.6G027400, Sevir.9G109600, Sevir.3G044200, Sevir.8G000800, Sevir.5G086400, Sevir.7G261800, Sevir.6G249200, Sevir.6G084000, Sevir.7G137500, Sevir.3G319400, Sevir.6G187900, Sevir.8G240000, Sevir.6G259500, Sevir.3G098900, Sevir.2G032200, Sevir.1G115000, Sevir.1G061700, Sevir.9G464600, Sevir.9G175900, Sevir.5G163900, Sevir.9G262600,
Sevir.4G103200, Sevir.4G188500, Sevir.5G036100, Sevir.1G178700, Sevir.1G228500, Sevir.2G327400, Sevir.7G305400, Sevir.1G065500, Sevir.8G158400, Sevir.9G323600, Sevir.4G291300, Sevir.9G286000, Sevir.5G038900, Sevir.8G094300, Sevir.8G103300, Sevir.5G067600, Sevir.1G110500, Sevir.1G206200, Sevir.2G132800, Sevir.5G078700, Sevir.9G148400, Sevir.5G437900, Sevir.5G417500, Sevir.1G208800, Sevir.4G101200,
Sevir.7G322800, Sevir.3G106700, Sevir.8G174300, Sevir.8G121100, Sevir.1G032000, Sevir.5G350200, Sevir.8G180400, Sevir.6G197700, Sevir.6G015000, Sevir.2G080100, Sevir.9G101200, Sevir.3G303100, Sevir.7G219200, Sevir.1G080200, Sevir.4G078000, Sevir.7G321200, Sevir.1G207800, Sevir.J011600, Sevir.9G112500, Sevir.4G139400, Sevir.9G157400, Sevir.9G481500, Sevir.5G208500, Sevir.9G256300, Sevir.2G291400,
Sevir.4G167300, Sevir.8G076600, Sevir.9G302300, Sevir.7G173900, Sevir.9G438500, Sevir.1G015300, Sevir.3G009000, Sevir.5G216100, Sevir.1G004400, Sevir.6G218600, Sevir.3G188400, Sevir.9G219300, Sevir.4G059800, Sevir.2G335000, Sevir.8G164100, Sevir.1G057300, Sevir.3G396200, Sevir.9G312200, Sevir.3G114100, Sevir.9G578600, Sevir.3G051900, Sevir.3G023300, Sevir.3G427000, Sevir.5G358700, Sevir.7G272500,
Sevir.9G003400, Sevir.8G178600, Sevir.9G430700, Sevir.9G414700, Sevir.9G152200, Sevir.J014000, Sevir.3G374600, Sevir.7G004300, Sevir.8G040000, Sevir.3G363800, Sevir.3G374400, Sevir.3G109000, Sevir.6G021400, Sevir.3G367900, Sevir.2G196100, Sevir.9G283800, Sevir.1G173500, Sevir.1G028900, Sevir.9G355700, Sevir.1G146300, Sevir.1G209900, Sevir.3G252500, Sevir.3G422200, Sevir.9G290800, Sevir.7G333700,
Sevir.8G243200, Sevir.2G107000, Sevir.2G382300, Sevir.5G271700, Sevir.4G291800, Sevir.8G032700, Sevir.4G272900, Sevir.7G298100, Sevir.9G282600, Sevir.6G032800, Sevir.1G111800, Sevir.7G280500, Sevir.8G040100, Sevir.2G192200, Sevir.1G096500, Sevir.9G428800, Sevir.2G253100, Sevir.6G202800, Sevir.7G291400, Sevir.5G039800, Sevir.5G193300, Sevir.2G138300, Sevir.9G545800, Sevir.4G015800, Sevir.2G428600,
Sevir.9G249400, Sevir.6G168700, Sevir.4G302400, Sevir.4G034000, Sevir.7G323600, Sevir.2G444900, Sevir.5G190300, Sevir.6G217400, Sevir.3G269200, Sevir.9G307900, Sevir.3G042200, Sevir.8G191300, Sevir.2G308400, Sevir.2G115000, Sevir.5G199200, Sevir.5G351500, Sevir.5G185300, Sevir.5G000800, Sevir.2G059300, Sevir.5G286900, Sevir.2G427800, Sevir.4G154500, Sevir.4G011400, Sevir.2G231700, Sevir.9G019300,
Sevir.2G033000, Sevir.2G066800, Sevir.6G055100, Sevir.9G492400, Sevir.8G072400, Sevir.1G096900, Sevir.5G003900, Sevir.5G266200, Sevir.8G223700, Sevir.3G327000, Sevir.7G030400, Sevir.3G178700, Sevir.6G213100, Sevir.8G002300, Sevir.8G057300, Sevir.2G197600, Sevir.1G295400, Sevir.3G305400, Sevir.6G076700, Sevir.2G036900, Sevir.5G039500, Sevir.6G031200, Sevir.2G324400, Sevir.6G027000, Sevir.1G236200,
Sevir.9G470000, Sevir.9G310900, Sevir.1G359500, Sevir.8G029700, Sevir.3G065300, Sevir.9G472100, Sevir.2G378700, Sevir.9G234300, Sevir.1G385000, Sevir.5G072200, Sevir.7G081500, Sevir.9G560200, Sevir.1G342400, Sevir.J006000, Sevir.5G135300, Sevir.9G046100, Sevir.4G213600, Sevir.1G382700, Sevir.9G565000, Sevir.2G217600, Sevir.9G562500, Sevir.3G147600, Sevir.4G261900, Sevir.6G035100, Sevir.1G156200,
Sevir.6G184200, Sevir.2G125300, Sevir.2G185900, Sevir.6G140500, Sevir.6G242700, Sevir.9G123900, Sevir.9G553300, Sevir.9G576300, Sevir.3G202700, Sevir.2G266700, Sevir.9G509000, Sevir.1G079700, Sevir.5G192100, Sevir.9G037500, Sevir.6G006700, Sevir.2G360400, Sevir.8G046100, Sevir.9G512700, Sevir.3G321800, Sevir.2G277900, Sevir.5G041700, Sevir.9G305200, Sevir.6G015700, Sevir.3G132400, Sevir.9G003900,
Sevir.5G381500, Sevir.4G219300, Sevir.9G461100, Sevir.1G088600, Sevir.2G004300, Sevir.3G286400, Sevir.1G013900, Sevir.7G055700, Sevir.2G067100, Sevir.2G410100, Sevir.2G007600, Sevir.3G258500, Sevir.2G434100, Sevir.9G033500, Sevir.3G285500, Sevir.1G100600, Sevir.5G291300, Sevir.9G107900, Sevir.7G305800, Sevir.4G014400, Sevir.2G031000, Sevir.2G192800, Sevir.2G037200, Sevir.4G025700, Sevir.3G299000,
Sevir.5G441100, Sevir.5G148800, Sevir.1G107800, Sevir.5G434800, Sevir.1G383700, Sevir.7G036900, Sevir.6G170000, Sevir.4G054300, Sevir.5G074700, Sevir.3G361100, Sevir.6G259400, Sevir.5G035800, Sevir.1G272000, Sevir.7G317300, Sevir.5G001400, Sevir.2G450200, Sevir.5G266800, Sevir.9G464800, Sevir.2G412300, Sevir.7G218000, Sevir.5G283100, Sevir.2G443700, Sevir.7G120400, Sevir.1G334400, Sevir.9G252600,
Sevir.7G231000, Sevir.3G363400, Sevir.1G231000, Sevir.5G346100, Sevir.1G211300, Sevir.3G381800, Sevir.2G431900, Sevir.1G324900, Sevir.9G008300, Sevir.6G032300, Sevir.2G202200, Sevir.5G263200, Sevir.9G570700, Sevir.6G033800, Sevir.6G061800, Sevir.5G446500, Sevir.5G005100, Sevir.2G117400, Sevir.5G288000, Sevir.3G393100, Sevir.3G328100, Sevir.7G081900, Sevir.3G392800, Sevir.7G115300, Sevir.9G012800,
Sevir.5G220000, Sevir.7G117500, Sevir.9G045600, Sevir.5G209400, Sevir.9G361800, Sevir.2G456700, Sevir.2G284800, Sevir.2G212300, Sevir.1G341100, Sevir.6G006200, Sevir.3G119000, Sevir.9G276000, Sevir.5G418700, Sevir.9G551500, Sevir.8G169300, Sevir.3G036800, Sevir.2G278400, Sevir.1G167000, Sevir.9G528400, Sevir.9G053700, Sevir.6G240900, Sevir.1G065400, Sevir.4G079100, Sevir.8G138000, Sevir.5G206800,
Sevir.5G117600, Sevir.2G363600, Sevir.1G242900, Sevir.9G058700, Sevir.3G056300, Sevir.1G206900, Sevir.1G067700, Sevir.2G246000, Sevir.5G017100, Sevir.9G449400, Sevir.2G268000, Sevir.3G334100, Sevir.5G290100, Sevir.2G429700, Sevir.3G021400, Sevir.3G164000, Sevir.8G004900, Sevir.6G228700, Sevir.5G155500, Sevir.4G108800, Sevir.4G157700, Sevir.9G583300, Sevir.7G142500, Sevir.6G217000, Sevir.2G279500,
Sevir.8G060500, Sevir.6G042300, Sevir.4G071500, Sevir.2G186000, Sevir.5G292200, Sevir.9G206400, Sevir.3G273800, Sevir.3G123600, Sevir.9G006100, Sevir.9G156800, Sevir.9G090900, Sevir.1G035400, Sevir.8G126000, Sevir.9G347000, Sevir.6G168000, Sevir.9G418400, Sevir.9G496500, Sevir.2G096500, Sevir.2G218300, Sevir.6G054300, Sevir.3G111200, Sevir.9G496000, Sevir.2G354900, Sevir.2G005100, Sevir.8G120500,
Sevir.9G058600, Sevir.6G047300, Sevir.8G070800, Sevir.9G526700, Sevir.5G065900, Sevir.2G106400, Sevir.5G474500, Sevir.2G354600, Sevir.9G521100, Sevir.2G288000, Sevir.6G158900, Sevir.2G422800, Sevir.6G134200, Sevir.2G213000, Sevir.5G039400, Sevir.3G125500, Sevir.5G185200, Sevir.5G349100, Sevir.7G291500, Sevir.3G405300, Sevir.3G112400, Sevir.7G108100, Sevir.3G389400, Sevir.5G302600, Sevir.9G490900,
Sevir.2G312200, Sevir.2G363700, Sevir.9G111700, Sevir.5G417900, Sevir.1G382800, Sevir.7G137300, Sevir.5G372300, Sevir.9G171700, Sevir.1G190400, Sevir.7G181700, Sevir.6G217800, Sevir.6G224000, Sevir.5G037500, Sevir.6G065900, Sevir.5G400100
